Pathway: Pinene, camphor and geraniol degradation - Methylophaga thalassica
KEGG pathway mtha00907
Organism: Methylophaga thalassica (Prokaryotes > Bacteria > other Gammaproteobacteria > Methylophaga)
Derived from the reference map by orthology, which does not show that the pathway is active here.
Class: Metabolism > Metabolism of terpenoids and polyketides

Reactions
Geraniol => Geranial. Geraniol + NADP+ <=> Geranial + NADPH + H+ (R03581, EC 1.1.1.183). Catalysed by alcohol/geraniol dehydrogenase (NADP+): VSX76_08915.
Nerol => cis-Citral. Nerol + NADP+ <=> cis-Citral + NADPH + H+ (R08083, EC 1.1.1.183). Catalysed by alcohol/geraniol dehydrogenase (NADP+): VSX76_08915.
